2-deoxy-D-ribose 1-phosphate degradation in Thermobacillus composti KWC4

Class: Carbohydrate degradation. Proteins placed by automatic annotation (unreviewed entries).

Sub-pathway: D-glyceraldehyde 3-phosphate and acetaldehyde from 2-deoxy-alpha-D-ribose 1-phosphate
Step 2 of 2: deoxyribose-phosphate aldolase (EC 4.1.2.4). Genes: deoC (Theco_2394, L0EFB3)
  2-deoxy-D-ribose 5-phosphate = D-glyceraldehyde 3-phosphate + acetaldehyde [RHEA:12821]
